Organism: Trochodendron aralioides
Source: MapMan bin assignment (PLAZA 5.0)

QE/qZ-type (12):
TAR142G0001, TAR362G0441, TAR365G1134, TAR376G0016, TAR376G0143, TAR376G0195, TAR383G0506, TAR628G0235, TAR628G0971, TAR628G1519, TAR633G2681, TAR636G2152

QH-type antenna (3):
TAR627G0163 TAR362G0639 TAR623G0880

MapMan bin: Photosynthesis > photophosphorylation > photosystem II > photosynthetic acclimation > non-photochemical quenching (NPQ)
Identifier: 1.1.1.5.3
Parent bin: Photosynthesis > photophosphorylation > photosystem II > photosynthetic acclimation
Child terms with annotated genes: Photosynthesis > photophosphorylation > photosystem II > photosynthetic acclimation > non-photochemical quenching (NPQ) > qE/qZ-type quenching (12); Photosynthesis > photophosphorylation > photosystem II > photosynthetic acclimation > non-photochemical quenching (NPQ) > qH-type antenna quenching (3)
